Organism: Streptomyces tateyamensis. Proteins placed by automatic annotation (unreviewed entries).

Sub-pathway: AMP from ADP
Step 1 of 1: adenylate kinase (EC 2.7.4.3). Genes: adk (C7C46_17065, A0A2V4N2I5)
  AMP + ATP = 2 ADP [RHEA:12973]

Sub-pathway: AMP from adenine
Step 1 of 1: adenine phosphoribosyltransferase (EC 2.4.2.7). Genes: apt (C7C46_22890, A0A2V4NL39)
  AMP + diphosphate = 5-phospho-alpha-D-ribose 1-diphosphate + adenine [RHEA:16609]

Pathway: AMP biosynthesis via salvage pathway (purine metabolism) in Streptomyces tateyamensis.
